Protein homeostasis > ubiquitin-proteasome system > 26S proteasome > 19S regulatory particle > non-ATPase components > regulatory component RPN1
Brachypodium distachyon, MapMan bin assignment (PLAZA 5.0)

Identifier: 19.2.5.2.2.1
Parent bin: Protein homeostasis > ubiquitin-proteasome system > 26S proteasome > 19S regulatory particle > non-ATPase components

Genes assigned to this bin (2):
- LOC100837709 (26S proteasome non-ATPase regulatory subunit 2 homolog A)
- LOC100842529 (26S proteasome non-ATPase regulatory subunit 2 homolog A)
